RNA biosynthesis > RNA polymerase II-dependent transcription > transcription co-activation > TAF module shared with SAGA/TFIId complexes > component TAF12
Setaria viridis, MapMan bin assignment (PLAZA 5.0)

Identifier: 15.3.4.1.5
Parent bin: RNA biosynthesis > RNA polymerase II-dependent transcription > transcription co-activation > TAF module shared with SAGA/TFIId complexes

Genes assigned to this bin (3):
- LOC117857075 (transcription initiation factor TFIID subunit 12b)
- Sevir.9G000300
- LOC117857135 (transcription initiation factor TFIID subunit 12)
